One subsystem of EMBL GEMs Wolinella succinogenes DSM 1740 DSMZ 1740, a genome-scale metabolic model of Wolinella succinogenes DSM 1740 DSMZ 1740: 20 reactions and 20 genes.
The model file names no subsystems; reactions are grouped by the subsystem or pathway that their identifiers have in BiGG, VMH, KEGG or MetaCyc, so a group may be only a fragment of its pathway.

reaction | equation | compartment | EC | gene rule | PMID
Adenylosuccinate synthase | L-Aspartate + GTP + IMP → N6-(1,2-Dicarboxyethyl)-AMP + GDP + 2 H+ + Phosphate | cytosol | 6.3.4.4 | WP_011139838.1 | -
Adenylsuccinate lyase | N6-(1,2-Dicarboxyethyl)-AMP ⇌ AMP + Fumarate | cytosol | 4.3.2.2 | WP_011138360.1 | -
Adenylosuccinate lyase | (S)-2-[5-Amino-1-(5-phospho-D-ribosyl)imidazole-4-carboxamido]succinate ⇌ 5-Amino-1-(5-Phospho-D-ribosyl)imidazole-4-carboxamide + Fumarate | cytosol | 4.3.2.2 | WP_011138360.1 | -
Phosphoribosylaminoimidazolecarboxamide formyltransferase | 10-Formyltetrahydrofolate + 5-Amino-1-(5-Phospho-D-ribosyl)imidazole-4-carboxamide ⇌ 5-Formamido-1-(5-phospho-D-ribosyl)imidazole-4-carboxamide + 5,6,7,8-Tetrahydrofolate | cytosol | 2.1.2.3 | WP_011139678.1 | -
IMP cyclohydrolase | H2O + IMP ⇌ 5-Formamido-1-(5-phospho-D-ribosyl)imidazole-4-carboxamide | cytosol | 3.5.4.10 | WP_011139678.1 | -
Phosphoribosylglycinamide formyltransferase | 10-Formyltetrahydrofolate + N1-(5-Phospho-D-ribosyl)glycinamide ⇌ N2-Formyl-N1-(5-phospho-D-ribosyl)glycinamide + H+ + 5,6,7,8-Tetrahydrofolate | cytosol | 2.1.2.2 | WP_011138942.1 | -
Phosphoribosylformylglycinamidine synthase | ATP + N2-Formyl-N1-(5-phospho-D-ribosyl)glycinamide + L-Glutamine + H2O → ADP + 2-(Formamido)-N1-(5-phospho-D-ribosyl)acetamidine + L-Glutamate + H+ + Phosphate | cytosol | 6.3.5.3 | WP_011138536.1 | -
Phosphoribosylaminoimidazole synthase | ATP + 2-(Formamido)-N1-(5-phospho-D-ribosyl)acetamidine → ADP + 5-amino-1-(5-phospho-D-ribosyl)imidazole + 2 H+ + Phosphate | cytosol | 6.3.3.1 | WP_011138796.1 or WP_011139939.1 | -
Phosphoribosylaminoimidazole carboxylase | 5-amino-1-(5-phospho-D-ribosyl)imidazole + ATP + Bicarbonate → 5-phosphoribosyl-5-carboxyaminoimidazole + ADP + H+ + Phosphate | cytosol | 6.3.4.18 | WP_011138100.1 | -
Phosphoribosylaminoimidazole carboxylase (mutase rxn) | 5-amino-1-(5-phospho-D-ribosyl)imidazole-4-carboxylate ⇌ 5-phosphoribosyl-5-carboxyaminoimidazole | cytosol | 5.4.99.18 | WP_011138100.1 or WP_011139901.1 | -
Aspartate carbamoyltransferase | L-Aspartate + Carbamoyl phosphate → N-Carbamoyl-L-aspartate + H+ + Phosphate | cytosol | 2.1.3.2 | WP_041571715.1 | -
Dihydroorotase | (S)-Dihydroorotate + H2O ⇌ N-Carbamoyl-L-aspartate + H+ | cytosol | 3.5.2.3 | WP_041571856.1 | -
IMP dehydrogenase | H2O + IMP + Nicotinamide adenine dinucleotide → H+ + Nicotinamide adenine dinucleotide - reduced + Xanthosine 5'-phosphate | cytosol | 1.1.1.205 | WP_011137988.1 or WP_011139688.1 | -
GMP synthase | ATP + L-Glutamine + H2O + Xanthosine 5'-phosphate → AMP + L-Glutamate + GMP + 2 H+ + Diphosphate | cytosol | 6.3.5.2 | WP_011139423.1 | -
Orotidine-5'-phosphate decarboxylase | H+ + Orotidine 5'-phosphate → CO2 + UMP | cytosol | 4.1.1.23 | WP_011138249.1 | -
Orotate phosphoribosyltransferase | Orotidine 5'-phosphate + Diphosphate ⇌ Orotate + 5-Phospho-alpha-D-ribose 1-diphosphate | cytosol | 2.4.2.10 | WP_011138267.1 | -
Glutamine phosphoribosyldiphosphate amidotransferase | L-Glutamine + H2O + 5-Phospho-alpha-D-ribose 1-diphosphate → L-Glutamate + Diphosphate + 5-Phospho-beta-D-ribosylamine | cytosol | 2.4.2.14 | WP_049770620.1 | -
Phosphoribosylglycinamide synthase | ATP + Glycine + 5-Phospho-beta-D-ribosylamine ⇌ ADP + N1-(5-Phospho-D-ribosyl)glycinamide + H+ + Phosphate | cytosol | 6.3.4.13 | WP_011138796.1 | -
GAR transformylase-T | ATP + Formate + N1-(5-Phospho-D-ribosyl)glycinamide → ADP + N2-Formyl-N1-(5-phospho-D-ribosyl)glycinamide + H+ + Phosphate | cytosol | 2.1.2.- | WP_011139461.1 | -
Phosphoribosylaminoimidazolesuccinocarboxamide synthase | 5-amino-1-(5-phospho-D-ribosyl)imidazole-4-carboxylate + L-Aspartate + ATP → (S)-2-[5-Amino-1-(5-phospho-D-ribosyl)imidazole-4-carboxamido]succinate + ADP + H+ + Phosphate | cytosol | 6.3.2.6 | WP_011138538.1 or WP_011139634.1 | -

Subsystem: Purine and Pyrimidine Biosynthesis